Organism: Glaesserella parasuis SH0165, genome GCF_000021885.1 (Gammaproteobacteria); 6 of 16 orthologous groups of one pathway present.

- RpoA, DNA-directed RNA polymerase, alpha subunit/40 kD subunit (COG0202): HAPS_RS06930 (WP_005711973.1, 329 aa)
- RpoB, DNA-directed RNA polymerase, beta subunit/140 kD subunit (COG0085): HAPS_RS07720 (WP_010787245.1, 1342 aa)
- RpoC, DNA-directed RNA polymerase, beta' subunit/160 kD subunit (COG0086): HAPS_RS07725 (WP_015939847.1, 1427 aa)
- RpoD, DNA-directed RNA polymerase, sigma subunit (sigma70/sigma32) (COG0568): HAPS_RS05805 (WP_005712186.1, 621 aa), HAPS_RS07610 (WP_005711000.1, 315 aa)
- RpoE, DNA-directed RNA polymerase specialized sigma subunit, sigma24 family (COG1595): HAPS_RS02630 (WP_005713976.1, 190 aa), HAPS_RS03510 (WP_005710688.1, 189 aa)
- RpoZ, DNA-directed RNA polymerase, subunit K/omega (COG1758): HAPS_RS05025 (WP_015939584.1, 93 aa)
Not found in this genome: RpoE (COG3343), RpoEps (COG5503), RpoF (COG1460), RpoN (COG1508), FliA (COG1191), RPB5 (COG2012), RPB7 (COG1095), RPB9 (COG1594), RPB11 (COG1761), RPC10 (COG1996)

Pathway or system: RNA polymerase.
